Tryptophan metabolism in Citrobacter telavivensis
Subsystem of 2653933.3 (emmamglass/ProbioticsAndWomensHealth), a genome-scale metabolic model of Citrobacter telavivensis. It holds 13 reactions and 15 genes.
The model file names no subsystems; reactions are grouped by the subsystem or pathway that their identifiers have in BiGG, VMH, KEGG or MetaCyc, so a group may be only a fragment of its pathway.
Identifiers like cama:F384_20245 are KEGG genes, often of other species, which seem to stand in for this genome's matching genes.

reaction | equation | compartment | EC | gene rule | PMID
L-Tryptophan Indole-Lyase (Deaminating; Pyruvate-Forming) | L-Tryptophan + H2O <-> indol + NH3 + Pyruvate | cytosol | 4.1.99.1 | cama:F384_20245 | -
Hydorogen-peroxide:hydrogen-peroxide oxidoreductase | 2 3-Hydroxyanthranilate + 4 O2 -> 2 O2- + Cinnavalininate + 2 H2O2 + 2 H+ | cytosol | 1.11.1.21, 1.11.1.6 | kpu:KP1_2270 or cama:F384_21680 | -
Indolepyruvate Decarboxylase | Indolepyruvate + H+ <-> Indoleacetaldehyde + CO2 | cytosol | 4.1.1.43, 4.1.1.74 | cama:F384_13285 | -
2-Aminomuconate Aminohydrolase | o-Aminomuconate + H2O -> 4-Oxalocrotonate + NH3 | cytosol | 3.5.99.5 | pig:EGT29_21575 or mvd:AWU67_16695 or foh:FORMA_06680 or sufl:FIL70_14010 | -
Indole Acetamide Hydrolase | Indole-3-acetamide + H2O -> Indoleacetate + NH3 | cytosol | 3.5.1.4 | lagg:B0E33_10030 or cad:Curi_c17470 or vei:Veis_0353 or cama:F384_01140 | -
Tryptamine:Oxygen Oxidoreductase(Deaminating) | Tryptamine + H2O + O2 -> NH3 + H2O2 + Indoleacetaldehyde | cytosol | 1.4.3.22, 1.4.3.4, 1.4.3.6 | sen:SACE_4854 | -
Serotonin Oxidase | Serotonin + H2O + O2 -> 5-Hydroxyindoleacetaldehyde + NH3 + H2O2 | cytosol | 1.4.3.4 | sen:SACE_4854 | -
3-Hydroxykynurenamine:Oxygen Oxidoreductase(Deaminating)(Flavin-Containing) | 3-Hydroxykynurenamine + O2 -> Quinoline-4,8-diol + NH3 + H2O2 | cytosol | 1.4.3.4 | sen:SACE_4854 | -
5-Hydroxykynurenamine:Oxygen Oxidoreductase(Deaminating)(Flavin-Containing) | 5-Hydroxykynurenamine + O2 -> Quinoline-4,6-diol + NH3 + H2O2 | cytosol | 1.4.3.4 | sen:SACE_4854 | -
2-Oxoadipate Dehydrogenase Complex | NAD + CoA + 2-Oxoadipate <-> NADH + CO2 + Glutaryl-CoA | cytosol | 1.2.4.2, 1.8.1.4, 2.3.1.61 | cfar:CI104_07910 | -
Arylformamidase | N-Formylkynurenine + H2O <-> L-Kynurenine + Formate + H+ | cytosol | 3.5.1.9 | pnr:AT302_22165 | -
Aryl-formylamine amidohydrolase | 5-Hydroxy-N-formylkynurenine + H2O <-> 5-Hydroxykynurenine + Formate + H+ | cytosol | 3.5.1.9 | pnr:AT302_22165 | -
N-Formylanthranilate amidohydrolase | Formylanthranilate + H2O <-> Formate + H+ + Anthranilate | cytosol | 3.5.1.9 | pnr:AT302_22165 | -

Genes: cama:F384_20245, kpu:KP1_2270, cama:F384_21680, cama:F384_13285, pig:EGT29_21575, mvd:AWU67_16695, foh:FORMA_06680, sufl:FIL70_14010, lagg:B0E33_10030, cad:Curi_c17470, vei:Veis_0353, cama:F384_01140, sen:SACE_4854, cfar:CI104_07910, pnr:AT302_22165